UDP-alpha-D-glucuronate biosynthesis in Streptomyces scabichelini

Class: Nucleotide-sugar biosynthesis. Proteins placed by automatic annotation (unreviewed entries).

Sub-pathway: UDP-alpha-D-glucuronate from UDP-alpha-D-glucose
Step 1 of 1: UDP-glucose 6-dehydrogenase (EC 1.1.1.22). Genes: G5C60_33160 (A0A6G4VET9), G5C60_41655 (A0A6G4VIF1)
  UDP-alpha-D-glucose + 2 NAD(+) + H2O = UDP-alpha-D-glucuronate + 2 NADH + 3 H(+) [RHEA:23596]
